L-lysine biosynthesis via DAP pathway in Parahaliea maris

Class: Amino-acid biosynthesis. Proteins placed by automatic annotation (unreviewed entries).

Sub-pathway: (S)-tetrahydrodipicolinate from L-aspartate
Step 1 of 4: aspartate kinase (EC 2.7.2.4). Genes: FV139_14480 (A0A5C8ZVQ0)
  L-aspartate + ATP = 4-phospho-L-aspartate + ADP [RHEA:23776]
Step 2 of 4: aspartate-semialdehyde dehydrogenase (EC 1.2.1.11). Genes: asd (FV139_07385, A0A5C9A475)
  L-aspartate 4-semialdehyde + phosphate + NADP(+) = 4-phospho-L-aspartate + NADPH + H(+) [RHEA:24284]
Step 3 of 4: 4-hydroxy-tetrahydrodipicolinate synthase (EC 4.3.3.7). Genes: dapA (FV139_15450, A0A5C8ZUD2)
  L-aspartate 4-semialdehyde + pyruvate = (2S,4S)-4-hydroxy-2,3,4,5-tetrahydrodipicolinate + H2O + H(+) [RHEA:34171]
Step 4 of 4: 4-hydroxy-tetrahydrodipicolinate reductase (EC 1.17.1.8). Genes: dapB (FV139_16165, A0A5C8ZVI1)
  (S)-2,3,4,5-tetrahydrodipicolinate + NADP(+) + H2O = (2S,4S)-4-hydroxy-2,3,4,5-tetrahydrodipicolinate + NADPH + H(+) [RHEA:35331]
  (S)-2,3,4,5-tetrahydrodipicolinate + NAD(+) + H2O = (2S,4S)-4-hydroxy-2,3,4,5-tetrahydrodipicolinate + NADH + H(+) [RHEA:35323]

Sub-pathway: LL-2,6-diaminopimelate from (S)-tetrahydrodipicolinate (succinylase route)
Step 1 of 3: 2,3,4,5-tetrahydropyridine-2,6-dicarboxylate N-succinyltransferase (EC 2.3.1.117). Genes: dapD (FV139_15400, A0A5C8ZXA1)
  (S)-2,3,4,5-tetrahydrodipicolinate + succinyl-CoA + H2O = (S)-2-succinylamino-6-oxoheptanedioate + CoA [RHEA:17325]
Step 3 of 3: succinyl-diaminopimelate desuccinylase (EC 3.5.1.18). Genes: dapE (FV139_15405, A0A5C8ZUD9)
  N-succinyl-(2S,6S)-2,6-diaminopimelate + H2O = (2S,6S)-2,6-diaminopimelate + succinate [RHEA:22608]

Sub-pathway: DL-2,6-diaminopimelate from LL-2,6-diaminopimelate
Step 1 of 1: diaminopimelate epimerase (EC 5.1.1.7). Genes: dapF (FV139_11650, A0A5C9A385)
  (2S,6S)-2,6-diaminopimelate = meso-2,6-diaminopimelate [RHEA:15393]

Sub-pathway: L-lysine from DL-2,6-diaminopimelate
Step 1 of 1: diaminopimelate decarboxylase (EC 4.1.1.20). Genes: lysA (FV139_11655, A0A5C9A4V6)
  meso-2,6-diaminopimelate + H(+) = L-lysine + CO2 [RHEA:15101]
